FMN biosynthesis in Streptococcus pyogenes MGAS315

Class: Cofactor biosynthesis. Proteins placed by automatic annotation (unreviewed entries).

Sub-pathway: FMN from riboflavin (ATP route)
Step 1 of 1: riboflavin kinase (EC 2.7.1.26); FAD synthase (EC 2.7.7.2). Genes: mreA (SpyM3_0886, A0A0H2UVG5)
  riboflavin + ATP = FMN + ADP + H(+) [RHEA:14357]
  FMN + ATP + H(+) = FAD + diphosphate [RHEA:17237]
